Organism: Zea mays
Source: MapMan bin assignment (PLAZA 5.0)

Ribonucleoprotein (3):
LOC100274547 LOC100282223 LOC100285364

Ribonucleoprotein (3):
- LOC100191381 (uncharacterized LOC100191381)
- LOC542277 (nucleic acid binding protein 1)
- LOC100282806 (uncharacterized LOC100282806)

Ribonucleoprotein (1):
- LOC100272318 (ribonucleoprotein)

MapMan bin: RNA processing > organelle machinery > plastidial mRNA stabilisation
Identifier: 16.11.2
Parent bin: RNA processing > organelle machinery
Child terms with annotated genes: RNA processing > organelle machinery > plastidial mRNA stabilisation > ribonucleoprotein (CP29) (3); RNA processing > organelle machinery > plastidial mRNA stabilisation > ribonucleoprotein (CP31) (3); RNA processing > organelle machinery > plastidial mRNA stabilisation > ribonucleoprotein (CP33a) (1)
